EMBL GEMs Ulvibacter litoralis DSM 16195: Transport, Outer Membrane Porin
Organism: Ulvibacter litoralis DSM 16195
51 reactions and 5 genes.
The model file names no subsystems; reactions are grouped by the subsystem or pathway that their identifiers have in BiGG, VMH, KEGG or MetaCyc, so a group may be only a fragment of its pathway.

1. Acetate transport via diffusion (extracellular to periplasm) (ACtex)
   Acetate [extracellular space] <-> Acetate [periplasm]
   Genes: WP_093140323.1 or WP_093141082.1

2. GlcNAc-anhMurNAc transport via diffusion (extracellular to periplasm) (ANHGMtex)
   N-Acetyl-D-glucosamine(anhydrous)N-Acetylmuramic acid [extracellular space] <-> N-Acetyl-D-glucosamine(anhydrous)N-Acetylmuramic acid [periplasm]

3. L-asparagine transport via diffusion (extracellular to periplasm) (ASNtex)
   L-Asparagine [extracellular space] <-> L-Asparagine [periplasm]

4. Arsenite transport via diffusion (extracellular to periplasm) (ASO3tex)
   Arsenite [extracellular space] <-> Arsenite [periplasm]

5. Butyrate transport via diffusion (extracellular to periplasm) (BUTtex)
   Butyrate (n-C4:0) [extracellular space] <-> Butyrate (n-C4:0) [periplasm]
   Genes: WP_093140323.1 or WP_093141082.1

6. Calcium (Ca+2) transport via diffusion (extracellular to periplasm) (CA2tex), EC 3.6.3.8
   Calcium [extracellular space] <-> Calcium [periplasm]
   Genes: WP_093140323.1 or WP_093141082.1

7. Cadmium (Cd+2) transport via diffusion (extracellular to periplasm) (CD2tex)
   Cadmium [extracellular space] <-> Cadmium [periplasm]
   Genes: WP_093140323.1 or WP_093141082.1

8. L-Cysteinylglycine transport via diffusion (extracellular to periplasm) (CGLYtex)
   Cys-Gly [extracellular space] <-> Cys-Gly [periplasm]

9. Chloride (Cl-1) transport via diffusion (extracellular to periplasm) (CLtex)
   Chloride [extracellular space] <-> Chloride [periplasm]
   Genes: WP_093140323.1 or WP_093141082.1

10. CO2 transport via diffusion (extracellular to periplasm) (CO2tex)
   CO2 [extracellular space] <-> CO2 [periplasm]
   Genes: WP_093140323.1 or WP_093141082.1

11. Copper (Cu+2) transport via diffusion (extracellular to periplasm) (CU2tex)
   Cu2+ [extracellular space] <-> Cu2+ [periplasm]
   Genes: WP_093140323.1 or WP_093141082.1

12. L-cysteine transport via diffusion (extracellular to periplasm) (CYStex)
   L-Cysteine [extracellular space] <-> L-Cysteine [periplasm]

13. Ethanol transport via diffusion (extracellular to periplasm) (ETOHtex)
   Ethanol [extracellular space] <-> Ethanol [periplasm]
   Genes: WP_093140323.1 or WP_093141082.1

14. Iron (II) transport via diffusion (extracellular to periplasm) (FE2tex)
   Fe2+ [extracellular space] <-> Fe2+ [periplasm]
   Genes: WP_093140323.1 or WP_093141082.1

15. Iron (III) transport via diffusion (extracellular to periplasm) (FE3tex)
   Fe3+ [extracellular space] <-> Fe3+ [periplasm]
   Genes: WP_093140323.1 or WP_093141082.1

16. Glycero-3-phosphocholine transport via diffusion (extracellular to periplasm) (G3PCtex)
   Sn-Glycero-3-phosphocholine [extracellular space] <-> Sn-Glycero-3-phosphocholine [periplasm]

17. Glycero-3-phosphoethanolamine transport via diffusion (extracellular to periplasm) (G3PEtex)
   Sn-Glycero-3-phosphoethanolamine [extracellular space] <-> Sn-Glycero-3-phosphoethanolamine [periplasm]

18. Glycerophoglycerol transport via diffusion (extracellular to periplasm) (G3PGtex)
   Glycerophosphoglycerol [extracellular space] <-> Glycerophosphoglycerol [periplasm]

19. D-galacturonate transport via diffusion (extracellular to periplasm) (GALURtex)
   D-Galacturonate [extracellular space] <-> D-Galacturonate [periplasm]
   Genes: WP_093140323.1 or WP_093141082.1

20. D-gluconate transport via diffusion (extracellular to periplasm) (GLCNtex)
   D-Gluconate [extracellular space] <-> D-Gluconate [periplasm]

21. Glucose transport via diffusion (extracellular to periplasm) (GLCtex)
   D-Glucose [extracellular space] <-> D-Glucose [periplasm]

22. D-glucuronat transport via diffusion (extracellular to periplasm) (GLCURtex)
   D-Glucuronate [extracellular space] <-> D-Glucuronate [periplasm]
   Genes: WP_093140323.1 or WP_093141082.1

23. L-glutamine transport via diffusion (extracellular to periplasm) (GLNtex)
   L-Glutamine [extracellular space] <-> L-Glutamine [periplasm]

24. Glycerol transport via diffusion (extracellular to periplasm) (GLYCtex)
   Glycerol [extracellular space] <-> Glycerol [periplasm]
   Genes: WP_093140323.1 or WP_093141082.1

25. Glutathione transport via diffusion (extracellular to periplasm) (GTHRDtex)
   Reduced glutathione [extracellular space] <-> Reduced glutathione [periplasm]

26. H2O transport via diffusion (extracellular to periplasm) (H2Otex)
   H2O [extracellular space] <-> H2O [periplasm]
   Genes: WP_093140323.1 or WP_093140438.1 or WP_093141082.1 or WP_093141172.1 or WP_093143942.1 (can also be spontaneous)

27. Hydrogen transport via diffusion (extracellular to periplasm) (H2tex)
   H2 [extracellular space] <-> H2 [periplasm]
   Genes: WP_093140323.1 or WP_093141082.1

28. Proton transport via diffusion (extracellular to periplasm) (Htex)
   H+ [extracellular space] <-> H+ [periplasm]
   Genes: WP_093140323.1 or WP_093141082.1

29. Hypoxanthine transport via diffusion (extracellular to periplasm) (HYXNtex)
   Hypoxanthine [extracellular space] <-> Hypoxanthine [periplasm]
   Genes: WP_093140323.1 or WP_093141082.1

30. L-isoleucine transport via diffusion (extracellular to periplasm) (ILEtex)
   L-Isoleucine [extracellular space] <-> L-Isoleucine [periplasm]
   Genes: WP_093140323.1 or WP_093141082.1

31. Potassium transport via diffusion (extracellular to periplasm) (Ktex)
   Potassium [extracellular space] <-> Potassium [periplasm]
   Genes: WP_093140323.1 or WP_093141082.1

32. L-alanyl-L-glutamate transport via diffusion (extracellular to periplasm) (LALALGLUtex)
   L-alanine-L-glutamate [extracellular space] <-> L-alanine-L-glutamate [periplasm]

33. L-leucine transport via diffusion (extracellular to periplasm) (LEUtex)
   L-Leucine [extracellular space] <-> L-Leucine [periplasm]
   Genes: WP_093140323.1 or WP_093141082.1

34. L-lysine transport via diffusion (extracellular to periplasm) (LYStex)
   L-Lysine [extracellular space] <-> L-Lysine [periplasm]
   Genes: WP_093140323.1 or WP_093141082.1

35. Methanol transport via diffusion (extracellular to periplasm) (MEOHtex)
   Methanol [extracellular space] <-> Methanol [periplasm]
   Genes: WP_093140323.1 or WP_093141082.1

36. Magnesium (Mg+2) transport via diffusion (extracellular to periplasm) (MG2tex)
   Magnesium [extracellular space] <-> Magnesium [periplasm]
   Genes: WP_093140323.1 or WP_093141082.1

37. Sodium transport via diffusion (extracellular to periplasm) (NAtex)
   Sodium [extracellular space] <-> Sodium [periplasm]
   Genes: WP_093140323.1 or WP_093141082.1

38. Ammonia transport via diffusion (extracellular to periplasm) (NH4tex)
   Ammonium [extracellular space] <-> Ammonium [periplasm]
   Genes: WP_093140323.1 or WP_093141082.1 (can also be spontaneous)

39. Nickel transport via diffusion (extracellular to periplasm) (NI2tex)
   Nickel [extracellular space] <-> Nickel [periplasm]
   Genes: WP_093140323.1 or WP_093141082.1

40. NMN transport via diffusion (extracellular to periplasm) (NMNtex)
   NMN [extracellular space] <-> NMN [periplasm]

41. Nitrite transport via diffusion (extracellular to periplasm) (NO2tex)
   Nitrite [extracellular space] <-> Nitrite [periplasm]
   Genes: WP_093140323.1 or WP_093141082.1

42. Nitrate transport via diffusion (extracellular to periplasm) (NO3tex)
   Nitrate [extracellular space] <-> Nitrate [periplasm]
   Genes: WP_093140323.1 or WP_093141082.1

43. Phosphate transport via diffusion (extracellular to periplasm) (PItex)
   Phosphate [extracellular space] <-> Phosphate [periplasm]
   Genes: WP_093140323.1 or WP_093141082.1

44. Propionate transport via diffusion (PPAtex)
   Propionate (n-C3:0) [extracellular space] <-> Propionate (n-C3:0) [periplasm]
   Genes: WP_093140323.1 or WP_093141082.1

45. L-Prolinylglycine transport via diffusion (extracellular to periplasm) (PROGLYtex)
   L-Prolinylglycine [extracellular space] <-> L-Prolinylglycine [periplasm]

46. Pyruvate transport via diffusion (extracellular to periplasm) (PYRtex)
   Pyruvate [extracellular space] <-> Pyruvate [periplasm]
   Genes: WP_093140323.1 or WP_093141082.1

47. Ribose transport via diffusion (extracellular to periplasm) (RIBtex)
   D-Ribose [extracellular space] <-> D-Ribose [periplasm]

48. Sulfate transport via diffusion (extracellular to periplasm) (SO4tex)
   Sulfate [extracellular space] <-> Sulfate [periplasm]
   Genes: WP_093140323.1 or WP_093141082.1

49. Taurine transport via diffusion (extracellular to periplasm) (TAURtex)
   Taurine [extracellular space] <-> Taurine [periplasm]
   Genes: WP_093140323.1 or WP_093141082.1

50. L-valine transport via diffusion (extracellular to periplasm) (VALtex)
   L-Valine [extracellular space] <-> L-Valine [periplasm]
   Genes: WP_093140323.1 or WP_093141082.1

51. Zinc (Zn+2) transport via diffusion (extracellular to periplasm) (Zn2tex)
   Zinc [extracellular space] <-> Zinc [periplasm]
   Genes: WP_093140323.1 or WP_093141082.1

Genes: WP_093140323.1, WP_093141082.1, WP_093140438.1, WP_093141172.1, WP_093143942.1